Alloclostridium_intestinigallinarum_corn_gapFilled_adapted (ParkinsonLab/Chicken_microbiome): genome-scale metabolic model of Candidatus Alloclostridium intestinigallinarum
File Alloclostridium_intestinigallinarum_corn_gapFilled_adapted.xml in the GitHub repository ParkinsonLab/Chicken_microbiome.
Alloclostridium_intestinigallinarum_corn_absorbed_2fibre_gapFilled-adapt

The model has 946 reactions, 858 metabolites and 200 genes. Metabolites by compartment: cytosol 728, extracellular space 127, periplasm 3.

Subsystems (reactions, genes):
- Reactions with no subsystem: 350, 16
- Exchange and demand reactions: 129, 0
- Dummy subsystem: 52, 4
- melibiose degradation: 30, 1
- methylglyoxal degradation III: 26, 3
- glycolysis III (from glucose): 24, 6
- glycolysis I (from glucose 6-phosphate): 24, 6
- glycolysis II (from fructose 6-phosphate): 24, 6
- L-isoleucine biosynthesis I (from threonine): 23, 5
- L-isoleucine biosynthesis III: 21, 3
- L-valine biosynthesis: 21, 3
- pyruvate fermentation to isobutanol (engineered): 20, 5
- formaldehyde assimilation II (assimilatory RuMP Cycle): 20, 2
- 1,3-propanediol biosynthesis (engineered): 20, 2
- TCA cycle IV (2-oxoglutarate decarboxylase): 18, 4
- methylaspartate cycle: 17, 4
- L-isoleucine biosynthesis II: 16, 4
- L-isoleucine biosynthesis IV: 15, 3
- partial TCA cycle (obligate autotrophs): 15, 3
- TCA cycle V (2-oxoglutarate synthase): 15, 3
- TCA cycle VII (acetate-producers): 15, 3
- TCA cycle VI (Helicobacter): 15, 3
- TCA cycle I (prokaryotic): 15, 3
- glycogen degradation I: 14, 4
- reductive TCA cycle I: 14, 2
- LNT-DEGRADATION: 13, 4
- guanine and guanosine salvage II: 12, 1
- tRNA charging: 11, 11
- gluconeogenesis I: 10, 8
- glycogen biosynthesis I (from ADP-D-Glucose): 10, 4
- starch biosynthesis: 10, 4
- dTDP-L-rhamnose biosynthesis: 10, 4
- glycogen biosynthesis III (from alpha-maltose 1-phosphate): 10, 3
- peptidoglycan recycling I: 9, 2
- chitin degradation II (Vibrio): 8, 1
- chitin degradation III (Serratia): 8, 1
- peptidoglycan recycling II: 8, 1
- EXC-STARCH-N27: 8, 19
- L-arginine biosynthesis II (acetyl cycle): 8, 10
- glyoxylate cycle: 8, 2
- L-lysine biosynthesis I: 8, 8
- methylerythritol phosphate pathway I: 8, 4
- methylerythritol phosphate pathway II: 8, 5
- di-trans,poly-cis-undecaprenyl phosphate biosynthesis: 8, 1
- pyruvate fermentation to (R)-acetoin I: 7, 1
- pyruvate fermentation to (R)-acetoin II: 7, 1
- pyruvate fermentation to (S)-acetoin: 7, 1
- L-arginine biosynthesis III (via N-acetyl-L-citrulline): 7, 10
- L-aspartate degradation I: 7, 1
- L-aspartate biosynthesis: 7, 1
- L-glutamate degradation II: 7, 1
- sulfolactate degradation III: 7, 1
- (R)-cysteate degradation: 7, 1
- TCA cycle VIII (Chlamydia): 7, 1
- L-lysine biosynthesis II: 7, 7
- L-lysine biosynthesis III: 7, 7
- L-lysine biosynthesis VI: 7, 7
- Calvin-Benson-Bassham cycle: 7, 4
- reductive TCA cycle II: 7, 1
- D-galacturonate degradation I: 7, 5
- purine nucleobases degradation II (anaerobic): 6, 3
- heterolactic fermentation: 6, 7
- gallate degradation III (anaerobic): 6, 2
- sucrose degradation II (sucrose synthase): 6, 2
- UDP-alpha-D-glucose biosynthesis I: 6, 2
- L-cysteine biosynthesis I: 6, 2
- PEPTIDOGLYCANSYN-PWY2: 6, 5
- pentose phosphate pathway (non-oxidative branch) II: 6, 2
- glucosylglycerol biosynthesis: 6, 2
- D-galactose degradation I (Leloir pathway): 6, 2
- lactose degradation III: 6, 3
- coenzyme B biosynthesis: 6, 1
- L-lysine biosynthesis V: 6, 1
- glycine betaine degradation I: 5, 2
- glycine betaine degradation III: 5, 2
- tetrahydromonapterin biosynthesis: 5, 1
- erythro-tetrahydrobiopterin biosynthesis I: 5, 1
- 6-hydroxymethyl-dihydropterin diphosphate biosynthesis I: 5, 1
- preQ0 biosynthesis: 5, 1
- threo-tetrahydrobiopterin biosynthesis: 5, 1
- 6-hydroxymethyl-dihydropterin diphosphate biosynthesis IV (Plasmodium): 5, 1
- FOLATE-SYN-GS1: 5, 1
- TRPSYN-PWY2: 5, 4
- photorespiration II: 5, 3
- formaldehyde assimilation I (serine pathway): 5, 3
- glucose and glucose-1-phosphate degradation: 5, 1
- sucrose degradation IV (sucrose phosphorylase): 5, 1
- GDP-glucose biosynthesis: 5, 1
- streptomycin biosynthesis: 5, 1
- glycogen degradation II: 5, 1
- CDP-6-deoxy-D-gulose biosynthesis: 5, 1
- L-valine degradation II: 5, 4
- L-histidine biosynthesis: 5, 3
- L-glutamate degradation V (via hydroxyglutarate): 5, 1
- 4-aminobutanoate degradation V: 5, 1
- succinate fermentation to butanoate: 5, 1
- L-glutamate degradation XI (reductive Stickland reaction): 5, 1
- PHLOROGLUCINOL-DEG-PWY: 5, 1
- N-acetylneuraminate and N-acetylmannosamine degradation I: 5, 2
- L-rhamnose degradation I: 5, 2
- inulin degradation: 5, 2
- peptidoglycan maturation (meso-diaminopimelate containing): 5, 1
- spermidine biosynthesis I: 4, 2
- (S)-lactate fermentation to propanoate, acetate and hydrogen: 4, 4
- ammonia assimilation cycle III: 4, 5
- UMP biosynthesis I: 4, 7
- UMP biosynthesis II: 4, 7
- UMP biosynthesis III: 4, 7
- L-ornithine biosynthesis I: 4, 4
- THRBIOSYN-GS: 4, 3
- L-cysteine biosynthesis VII (from S-sulfo-L-cysteine): 4, 1
- UDP-N-acetylmuramoyl-pentapeptide biosynthesis II (lysine-containing): 4, 4
- UDP-N-acetylmuramoyl-pentapeptide biosynthesis I (meso-diaminopimelate containing): 4, 4
- L-tryptophan biosynthesis: 4, 4
- pyruvate fermentation to butanol I: 4, 2
- ethylene glycol biosynthesis (engineered): 4, 2
- erythritol biosynthesis I: 4, 2
- sedoheptulose bisphosphate bypass: 4, 1
- L-leucine degradation I: 4, 2
- L-leucine biosynthesis: 4, 2
- beta-D-glucuronide and D-glucuronate degradation: 4, 1
- pectin degradation II: 4, 1
- Entner-Doudoroff pathway III (semi-phosphorylative): 4, 5
- 4-deoxy-L-threo-hex-4-enopyranuronate degradation: 4, 5
- 3,6-anhydro-alpha-L-galactopyranose degradation: 4, 5
- ethylene glycol degradation: 4, 1
- L-lactaldehyde degradation (anaerobic): 4, 1
- PWY-8440: 4, 1
- FUCDEGRA-NP: 4, 1
- pyridoxal 5'-phosphate biosynthesis I: 4, 3
- 3-hydroxypropanoate cycle: 4, 1
- bile acids deconjugation: 4, 1
- iso-bile acids biosynthesis I: 4, 1
- bile acids 3-O-epimerization: 4, 1
- pyruvate fermentation to ethanol II: 3, 4
- butanol and isobutanol biosynthesis (engineered): 3, 4
- pyrimidine deoxyribonucleotides biosynthesis from CTP: 3, 20
- ATP biosynthesis: 3, 18
- arsenate detoxification I: 3, 23
- adenosine ribonucleotides de novo biosynthesis: 3, 2
- UTP and CTP de novo biosynthesis: 3, 1
- methylgallate degradation: 3, 3
- protocatechuate degradation I (meta-cleavage pathway): 3, 3
- L-threonine degradation I: 3, 3
- L-serine degradation: 3, 1
- acetylene degradation: 3, 4
- ethanolamine utilization: 3, 4
- L-glutamine biosynthesis I: 3, 1
- ammonia assimilation cycle II: 3, 1
- L-aspartate degradation II (aerobic): 3, 1
- L-aspartate degradation III (anaerobic): 3, 1
- L-asparagine biosynthesis I: 3, 5
- L-asparagine biosynthesis III (tRNA-dependent): 3, 5
- L-arginine biosynthesis IV (archaebacteria): 3, 6
- dipicolinate biosynthesis: 3, 4
- UDP-N-acetylmuramoyl-pentapeptide biosynthesis III (meso-diaminopimelate containing): 3, 3
- L-phenylalanine degradation II (anaerobic): 3, 1
- L-phenylalanine biosynthesis I: 3, 1
- L-phenylalanine degradation VI (Stickland reaction): 3, 1
- GDP-mannose biosynthesis: 3, 2
- beta-(1,4)-mannan degradation: 3, 2
- beta-1,4-D-mannosyl-N-acetyl-D-glucosamine degradation: 3, 2
- (S)-propane-1,2-diol degradation: 3, 4
- PWY-8086-GS: 3, 3
- folate polyglutamylation: 3, 2
- folate transformations I: 3, 2
- 3-methylbutanol biosynthesis (engineered): 3, 4
- Bifidobacterium shunt: 3, 3
- BIFIDOSHUNT2: 3, 3
- 5-aminoimidazole ribonucleotide biosynthesis I: 3, 3
- 5-aminoimidazole ribonucleotide biosynthesis II: 3, 3
- L-alanine biosynthesis I: 3, 1
- L-isoleucine degradation I: 3, 1
- L-isoleucine biosynthesis V: 3, 1
- L-leucine degradation IV (Stickland reaction): 3, 1
- anteiso-branched-chain fatty acid biosynthesis: 3, 1
- odd iso-branched-chain fatty acid biosynthesis: 3, 1
- even iso-branched-chain fatty acid biosynthesis: 3, 1
- L-valine degradation III (oxidative Stickland reaction): 3, 1
- PWY-8184: 3, 1
- L-leucine degradation V (oxidative Stickland reaction): 3, 1
- L-valine degradation I: 3, 1
- D-fructuronate degradation: 3, 4
- trehalose biosynthesis IV: 3, 1
- N-acetylneuraminate and N-acetylmannosamine degradation II: 3, 1
- dTDP-4-O-demethyl-beta-L-noviose biosynthesis: 3, 2
- dTDP-L-daunosamine biosynthesis: 3, 2
- dTDP-sibirosamine biosynthesis: 3, 2
- chorismate biosynthesis from 3-dehydroquinate: 3, 2
- cyanide degradation: 3, 1
- phosphopantothenate biosynthesis I: 3, 1
- coenzyme A biosynthesis I (prokaryotic): 3, 1
- thiazole component of thiamine diphosphate biosynthesis II: 3, 2
- thiazole component of thiamine diphosphate biosynthesis I: 3, 2
- THIAZOLE-SYN-GS1: 3, 2
- L-ascorbate biosynthesis VI (engineered pathway): 3, 1
- thioredoxin pathway: 3, 1
- glutathione-glutaredoxin redox reactions: 3, 0
- PWY2B4Q-9: 2, 19
- arsenate detoxification III (mycothiol): 2, 19
- pyrimidine deoxyribonucleotides de novo biosynthesis III: 2, 19
- oleandomycin activation/inactivation: 2, 19
- arsenate detoxification II: 2, 19
- molybdenum cofactor biosynthesis: 2, 18
- roxarsone degradation I: 2, 19
- PWY-8421: 2, 19
- PWY-8422: 2, 19
- PWY-8423: 2, 19
- PI-ABC-TRANS: 2, 22
- L-methionine degradation I (to L-homocysteine): 2, 1
- S-adenosyl-L-methionine cycle II: 2, 1
- S-adenosyl-L-methionine salvage I: 2, 1
- S-adenosyl-L-methionine biosynthesis: 2, 1
- PWY-6151-GS: 2, 1
- spermine biosynthesis: 2, 2
- aminopropylcadaverine biosynthesis: 2, 1
- spermidine biosynthesis III: 2, 2
- sulfoacetaldehyde degradation I: 2, 2
- sulfolactate degradation II: 2, 2
- L-homoserine biosynthesis: 2, 2
- ectoine biosynthesis: 2, 2
- spermidine biosynthesis II: 2, 2
- norspermidine biosynthesis: 2, 2
- grixazone biosynthesis: 2, 2
- L-methionine biosynthesis IV: 2, 2
- platensimycin biosynthesis: 2, 2
- cremeomycin biosynthesis: 2, 2
- PWY-6559-2: 2, 2
- CMP phosphorylation: 2, 1
- L-arginine degradation III (arginine decarboxylase/agmatinase pathway): 2, 2
- putrescine biosynthesis I: 2, 2
- L-tyrosine degradation II: 2, 1
- 4-hydroxyphenylpyruvate biosynthesis: 2, 1
- L-tyrosine degradation IV (to 4-methylphenol): 2, 1
- L-tyrosine degradation V (Stickland reaction): 2, 1
- indole-3-acetate biosynthesis VI (bacteria): 2, 1
- L-tryptophan degradation IV (via indole-3-lactate): 2, 1
- L-tyrosine degradation I: 2, 1
- L-tyrosine biosynthesis I: 2, 1
- PWY-8017-2: 2, 1
- D-xylose degradation IV: 2, 1
- D-mannose degradation I: 2, 1
- PWY3O-1743: 2, 1
- 1,5-anhydrofructose degradation: 2, 1
- sucrose degradation III (sucrose invertase): 2, 3
- trehalose degradation I (low osmolarity): 2, 1
- N10-formyl-tetrahydrofolate biosynthesis: 2, 1
- glycine biosynthesis I: 2, 1
- ethanol degradation I: 2, 3
- L-tryptophan degradation V (side chain pathway): 2, 3
- pyruvate fermentation to ethanol I: 2, 3
- pyruvate fermentation to ethanol III: 2, 3
- ethanol degradation II: 2, 3
- purine ribonucleosides degradation: 2, 1
- 2'-deoxy-alpha-D-ribose 1-phosphate degradation: 2, 1
- galactitol degradation: 2, 2
- lactose and galactose degradation I: 2, 2
- N-acetyl-D-galactosamine degradation: 2, 2
- D-galactosamine and N-acetyl-D-galactosamine degradation: 2, 2
- urea cycle: 2, 2
- inosine 5'-phosphate degradation: 2, 1
- guanosine ribonucleotides de novo biosynthesis: 2, 1
- adenine and adenosine salvage II: 2, 1
- L-threonine biosynthesis: 2, 1
- alginate degradation: 2, 1
- 2-deoxy-D-glucose 6-phosphate degradation: 2, 1
- L-tyrosine biosynthesis II: 2, 1
- L-phenylalanine biosynthesis II: 2, 1
- L-tyrosine biosynthesis III: 2, 1
- 3-dehydroquinate biosynthesis I: 2, 2
- propanoyl CoA degradation I: 2, 1
- mycolate biosynthesis: 2, 1
- dTDP-D-forosamine biosynthesis: 2, 2
- dTDP-D-desosamine biosynthesis: 2, 2
- dTDP-3-acetamido-alpha-D-fucose biosynthesis: 2, 2
- dTDP-D-olivose, dTDP-D-oliose and dTDP-D-mycarose biosynthesis: 2, 2
- dTDP-L-olivose biosynthesis: 2, 2
- dTDP-L-mycarose biosynthesis: 2, 2
- dTDP-L-megosamine biosynthesis: 2, 2
- dTDP-D-beta-fucofuranose biosynthesis: 2, 2
- dTDP-N-acetylthomosamine biosynthesis: 2, 2
- dTDP-N-acetylviosamine biosynthesis: 2, 2
- dTDP-3-acetamido-3,6-dideoxy-alpha-D-glucose biosynthesis: 2, 2
- dTDP-6-deoxy-alpha-D-allose biosynthesis: 2, 2
- dTDP-alpha-D-mycaminose biosynthesis: 2, 2
- dTDP-beta-L-4-epi-vancosamine biosynthesis: 2, 2
- dTDP-beta-L-digitoxose biosynthesis: 2, 2
- dTDP-D-ravidosamine and dTDP-4-acetyl-D-ravidosamine biosynthesis: 2, 2
- glycerol degradation III: 2, 2
- 1,2-propanediol biosynthesis from lactate (engineered): 2, 1
- L-serine biosynthesis I: 2, 1
- 2FLHYD: 2, 1
- biotin-carboxyl carrier protein assembly: 2, 1
- fatty acid biosynthesis initiation I: 2, 1
- glyoxylate assimilation: 2, 1
- candicidin biosynthesis: 2, 1
- L-alanine biosynthesis III: 2, 1
- molybdopterin biosynthesis: 2, 1
- [2Fe-2S] iron-sulfur cluster biosynthesis: 2, 1
- tRNA-uridine 2-thiolation and selenation (bacteria): 2, 1
- bis(guanylyl molybdopterin) cofactor sulfurylation: 2, 1
- cytidylyl molybdenum cofactor sulfurylation: 2, 1
- ISOBILE-BIOSYN: 2, 1
- glycolate and glyoxylate degradation I: 1, 1
- pyruvate fermentation to acetoin III: 1, 1
- long chain fatty acid ester synthesis (engineered): 1, 1
- pyruvate decarboxylation to acetyl CoA: 1, 1
- UTP and CTP dephosphorylation II: 1, 18
- pyrimidine deoxyribonucleotides de novo biosynthesis I: 1, 18
- UTP and CTP dephosphorylation I: 1, 18
- poly(ribitol phosphate) wall teichoic acid biosynthesis I (B. subtilis): 1, 18
- poly(ribitol phosphate) wall teichoic acid biosynthesis II (S. aureus): 1, 18
- poly(3-O-beta-D-glucopyranosyl-N-acetylgalactosamine 1-phosphate) wall teichoic acid biosynthesis: 1, 18
- poly(glycerol phosphate) wall teichoic acid biosynthesis: 1, 18
- NA-F0F1ATPSYN: 1, 18
- L-carnitine degradation III: 1, 3
- L-malate degradation II: 1, 3
- L-lysine fermentation to acetate and butanoate: 1, 1
- acetate and ATP formation from acetyl-CoA I: 1, 1
- pyruvate fermentation to acetate II: 1, 1
- lactate fermentation to acetate, CO2 and hydrogen (Desulfovibrionales): 1, 1
- L-glutamine degradation I: 1, 4
- L-glutamate biosynthesis I: 1, 4
- glutaminyl-tRNAgln biosynthesis via transamidation: 1, 4
- oxalate degradation IV: 1, 2
- type I lipoteichoic acid biosynthesis (S. aureus): 1, 1
- glycine biosynthesis III: 1, 1
- PWY0-1601: 1, 0
- L-lysine degradation I: 1, 0
- L-lysine degradation X: 1, 0
- desferrioxamine E biosynthesis: 1, 0
- desferrioxamine B biosynthesis: 1, 0
- bisucaberin biosynthesis: 1, 0
- L-asparagine biosynthesis II: 1, 2
- L-arginine degradation X (arginine monooxygenase pathway): 1, 1
- L-arginine degradation IV (arginine decarboxylase/agmatine deiminase pathway): 1, 1
- arginine dependent acid resistance: 1, 1
- putrescine biosynthesis II: 1, 1
- D-cycloserine biosynthesis: 1, 1
- L-homophenylalanine biosynthesis: 1, 1
- jadomycin biosynthesis: 1, 1
- glycerol degradation I: 1, 1
- L-cysteine degradation III: 1, 1
- pyruvate fermentation to propanoate I: 1, 1
- reductive acetyl coenzyme A pathway I (homoacetogenic bacteria): 1, 1
- formate assimilation into 5,10-methylenetetrahydrofolate: 1, 1
- reductive glycine pathway of autotrophic CO2 fixation: 1, 1
- LWP-GS: 1, 1
- D-tagatose degradation: 1, 1
- AC-BUT-COATRANS: 1, 1
- aminopropanol phosphate biosynthesis II: 1, 1
- L-threonine degradation III (to methylglyoxal): 1, 1
- L-threonine degradation II: 1, 1
- purine deoxyribonucleosides salvage: 1, 1
- myo-inositol degradation I: 1, 1
- L-glutamate degradation IX (via 4-aminobutanoate): 1, 1
- taurine biosynthesis I: 1, 1
- 4-aminobenzoate biosynthesis: 1, 2
- chloramphenicol biosynthesis: 1, 2
- L-methionine biosynthesis I: 1, 1
- tetrapyrrole biosynthesis I (from glutamate): 1, 1
- quinate degradation II: 1, 1
- fructose degradation: 1, 1
- 2,5-xylenol and 3,5-xylenol degradation: 1, 1
- L-arginine degradation II (AST pathway): 1, 1
- UDP-N,N'-diacetylbacillosamine biosynthesis: 1, 1
- CMP-diacetamido-8-epilegionaminic acid biosynthesis: 1, 1
- inosine-5'-phosphate biosynthesis I: 1, 1
- IMPSYN-HIGH-HCO3: 1, 1
- L-homocysteine biosynthesis: 1, 1
- S-methyl-5-thio-alpha-D-ribose 1-phosphate degradation II: 1, 1
- S-methyl-5-thio-alpha-D-ribose 1-phosphate degradation III: 1, 1
- L-selenocysteine biosynthesis I (bacteria): 1, 1
- trans-lycopene biosynthesis II (oxygenic phototrophs and green sulfur bacteria): 1, 1
- pyruvate to cytochrome bo oxidase electron transfer: 1, 1
- pyruvate to cytochrome bd oxidase electron transfer: 1, 1
- L-malate degradation I: 1, 1
- Entner-Doudoroff shunt: 1, 3
- D-glucosaminate degradation: 1, 3
- conversion of succinate to propanoate: 1, 3
- tetracenomycin C biosynthesis: 1, 3
- curacin A biosynthesis: 1, 3
- NADP-RED-FD-NADH: 1, 1

Biomass reaction Bacterial Gram-positive biomass reaction: 0.00516549 TPP + 36.5026 H2O + 41.3099 ATP + 0.131709 L-Methionine + 0.00516549 S-Adenosyl-L-methionine + 0.00516549 NADP + 0.25153 L-Serine + 0.00516549 CoA + 0.302882 L-Glutamate + 0.302882 L-Glutamine + 0.0434226 UTP + 0.172125 L-Aspartate + 0.31049 L-Alanine + 0.475007 Glycine + 0.0652348 GTP + 0.375631 L-Lysine + 0.172125 L-Asparagine + 0.224428 L-Arginine + 0.0632392 L-Tryptophan + 0.204458 L-Phenylalanine + 0.00516549 NAD + 0.128856 L-Tyrosine + 0.0401911 CTP + 0.0660921 L-Cysteine + 0.00516549 Tetrahydrofolate + 0.00516549 10-Formyltetrahydrofolate + 0.21682 L-Threonine + 0.403209 L-Leucine + 0.00516549 Putrescine + 0.0950965 L-Histidine + 0.357087 L-Valine + 0.00516549 Spermidine + 0.313819 L-Isoleucine + 0.0142772 TTP + 0.00189231 Bactoprenyl diphosphate + 0.00516549 FAD + 0.186865 L-Proline + 0.00729432 Co2+ + 0.00729432 fe3 + 0.00729432 Fe2+ + 0.00516549 GSH + 0.0142772 dATP + 0.02779 dGTP + 0.02779 dCTP + 0.00729432 Sulfate + 0.00729432 Ca2+ + 0.00729432 Cu2+ + 0.00729432 Zn2+ + 0.00729432 Mg + 0.00729432 K+ + 0.00729432 Cl- + 0.00729432 Mn2+ + 0.00516549 ACP + 0.00516549 5-Methyltetrahydrofolate + 0.00516549 Pyridoxal phosphate + 0.00516549 Riboflavin + 0.00516549 Heme + 0.00516549 Calomide + 0.00516549 Siroheme + 0.00868944 Phosphatidylglycerol dioctadecanoyl + 0.00868944 Stearoylcardiolipin (B. subtilis) + 0.00868944 Diisoheptadecanoylphosphatidylglycerol + 0.00868944 Isoheptadecanoylcardiolipin (B. subtilis) + 0.00868944 Dianteisoheptadecanoylphosphatidylglycerol + 0.00868944 Anteisoheptadecanoylcardiolipin (B. subtilis) + 0.00868944 phosphatidylethanolamine dioctadecanoyl + 0.00868944 Dianteisoheptadecanoylphosphatidylethanolamine + 0.00868944 Diisoheptadecanoylphosphatidylethanolamine + 0.00189231 tcam + 0.00189231 Peptidoglycan polymer (n subunits) + 0.00189231 glycerol teichoic acid (n=45), linked, unsubstituted + 0.00189231 glycerol teichoic acid (n=45), linked, D-ala substituted + 0.00189231 glycerol teichoic acid (n=45), linked, glucose substituted + 0.00189231 Stearoyllipoteichoic acid (n=24), linked, unsubstituted + 0.00189231 Isoheptadecanoyllipoteichoic acid (n=24), linked, unsubstituted + 0.00189231 Anteisoheptadecanoyllipoteichoic acid (n=24), linked, unsubstituted + 0.00189231 Stearoyllipoteichoic acid (n=24), linked, glucose substituted + 0.00189231 Isoheptadecanoyllipoteichoic acid (n=24), linked, glucose substituted + 0.00189231 Anteisoheptadecanoyllipoteichoic acid (n=24), linked, glucose substituted + 0.00189231 Stearoyllipoteichoic acid (n=24), linked, N-acetyl-D-glucosamine + 0.00189231 Isoheptadecanoyllipoteichoic acid (n=24), linked, N-acetyl-D-glucosamine + 0.00189231 Anteisoheptadecanoyllipoteichoic acid (n=24), linked, N-acetyl-D-glucosamine + 0.00189231 Stearoyllipoteichoic acid (n=24), linked, D-alanine substituted + 0.00189231 Isoheptadecanoyllipoteichoic acid (n=24), linked, D-alanine substituted + 0.00189231 Anteisoheptadecanoyllipoteichoic acid (n=24), linked, D-alanine substituted => 41.257 H+ + 41.257 ADP + 41.2497 Phosphate + 0.285898 PPi + 0.00516549 apo-ACP + 0.00516549 Dimethylbenzimidazole + 0.00516549 Cobinamide + 0.00756924 Peptidoglycan polymer (n-1 subunits) + Biomass